Organism: Stagnimonas aquatica. Proteins placed by automatic annotation (unreviewed entries).

Member: anhydro-N-acetylmuramic acid kinase (EC 2.7.1.170). Genes: anmK (ED208_02285, A0A3N0VKS3)
  1,6-anhydro-N-acetyl-beta-muramate + ATP + H2O = N-acetyl-D-muramate 6-phosphate + ADP + H(+) [RHEA:24952]

Pathway: 1,6-anhydro-N-acetylmuramate degradation (amino-sugar metabolism) in Stagnimonas aquatica.
